Fatty acid biosynthesis in Hyphomicrobium denitrificans 1NES1

Class: Lipid metabolism. Proteins placed by automatic annotation (unreviewed entries).

Member: enoyl-[acyl-carrier-protein] reductase (NADH) (EC 1.3.1.9). Genes: HYPDE_28668 (N0B347), HYPDE_39338 (N0BBC8), HYPDE_41618 (N0BHT4)
  a 2,3-saturated acyl-[ACP] + NAD(+) = a (2E)-enoyl-[ACP] + NADH + H(+) [RHEA:10240]
Member: beta-ketoacyl-[acyl-carrier-protein] synthase III (EC 2.3.1.180). Genes: fabH (HYPDE_29483, N0B5S8)
  malonyl-[ACP] + acetyl-CoA + H(+) = 3-oxobutanoyl-[ACP] + CO2 + CoA [RHEA:12080]
Member: 3-hydroxyacyl-[acyl-carrier-protein] dehydratase (EC 4.2.1.59). Genes: HYPDE_41628 (N0BAG7)
  a (3R)-hydroxyacyl-[ACP] = a (2E)-enoyl-[ACP] + H2O [RHEA:13097]
Member: 3-oxoacyl-[acyl-carrier-protein] reductase (EC 1.1.1.100). Genes: HYPDE_30438 (N0B678)
  a (3R)-hydroxyacyl-[ACP] + NADP(+) = a 3-oxoacyl-[ACP] + NADPH + H(+) [RHEA:17397]
Member: beta-ketoacyl-[acyl-carrier-protein] synthase I (EC 2.3.1.41); beta-ketoacyl-[acyl-carrier-protein] synthase II (EC 2.3.1.179). Genes: HYPDE_26548 (N0BA67), HYPDE_30428 (N0BCA4)
  a fatty acyl-[ACP] + malonyl-[ACP] + H(+) = a 3-oxoacyl-[ACP] + holo-[ACP] + CO2 [RHEA:22836]
  (9Z)-hexadecenoyl-[ACP] + malonyl-[ACP] + H(+) = 3-oxo-(11Z)-octadecenoyl-[ACP] + holo-[ACP] + CO2 [RHEA:55040]
Other members. Genes: HYPDE_27673 (N0B159), acpP (HYPDE_30433, N0BB49)
